A KEGG organism pathway
Organism: Aeromonas hydrophila MX16A (Prokaryotes > Bacteria > other Gammaproteobacteria > Aeromonas)
Genes are placed on KEGG's reference pathway by orthology. The organism may not use every step.

## Reaction sequence 1
Step 1: Acetyl-CoA <=> Acetyl phosphate. Acetyl-CoA + Orthophosphate <=> CoA + Acetyl phosphate (R00230, EC 2.3.1.8). Catalysed by phosphate acetyltransferase: BOQ57_04405; putative phosphotransacetylase: BOQ57_06455.
Step 2: Acetyl phosphate <=> Acetate. ATP + Acetate <=> ADP + Acetyl phosphate (R00315, EC 2.7.2.1). Catalysed by acetate kinase: BOQ57_04410, BOQ57_18720.

## Reaction sequence 2 (genes listed for only part of it)
Step 1: Acetyl-CoA => Pyruvate. 2 Reduced ferredoxin + Acetyl-CoA + CO2 + 2 H+ <=> 2 Oxidized ferredoxin + Pyruvate + CoA (R01196, EC 1.2.7.1). Catalysed by pyruvate-ferredoxin/flavodoxin oxidoreductase: BOQ57_07235, BOQ57_16275. Alternatively: Pyruvate + CoA + Oxidized flavodoxin <=> Acetyl-CoA + CO2 + Reduced flavodoxin (R10866, EC 1.2.8.1). Catalysed by pyruvate-ferredoxin/flavodoxin oxidoreductase: BOQ57_07235, BOQ57_16275.
Step 2: Pyruvate => Phosphoenolpyruvate. ATP + Pyruvate + H2O <=> AMP + Phosphoenolpyruvate + Orthophosphate (R00199, EC 2.7.9.2). Catalysed by pyruvate, water dikinase: BOQ57_13790.
Step 3: Phosphoenolpyruvate => Oxaloacetate. Orthophosphate + Oxaloacetate <=> H2O + Phosphoenolpyruvate + CO2 (R00345, EC 4.1.1.31). Catalysed by phosphoenolpyruvate carboxylase: BOQ57_02865.
Step 4: Oxaloacetate => (S)-Malate. (S)-Malate + NAD+ <=> Oxaloacetate + NADH + H+ (R00342, EC 1.1.1.37). Catalysed by malate dehydrogenase: BOQ57_03220.
Step 5: (S)-Malate <=> Fumarate. (S)-Malate <=> Fumarate + H2O (R01082, EC 4.2.1.2). Catalysed by fumarate hydratase, class I: BOQ57_10100; fumarate hydratase, class II: BOQ57_16865.
Step 6: Fumarate <=> Succinate. Quinone + Succinate <=> Hydroquinone + Fumarate (R02164, EC 1.3.5.1). Catalysed by succinate dehydrogenase flavoprotein subunit: BOQ57_09705; succinate dehydrogenase iron-sulfur subunit: BOQ57_09710; succinate dehydrogenase cytochrome b subunit: BOQ57_09695; succinate dehydrogenase membrane anchor subunit: BOQ57_09700; succinate dehydrogenase flavoprotein subunit: BOQ57_16445; succinate dehydrogenase iron-sulfur subunit: BOQ57_16450; succinate dehydrogenase subunit C: BOQ57_16455; succinate dehydrogenase subunit D: BOQ57_16460.
Step 7: Succinate => Succinyl-CoA. ATP + Succinate + CoA <=> ADP + Orthophosphate + Succinyl-CoA (R00405, EC 6.2.1.5). Catalysed by succinyl-CoA synthetase alpha subunit: BOQ57_09730; succinyl-CoA synthetase beta subunit: BOQ57_09725.
Step 8: Succinyl-CoA => 2-Oxoglutarate. Reaction R01197. No gene is listed for this step.
Step 9: 2-Oxoglutarate => Isocitrate. Isocitrate + NADP+ <=> 2-Oxoglutarate + CO2 + NADPH + H+ (R00267, EC 1.1.1.42). Catalysed by isocitrate dehydrogenase: BOQ57_07010.
Step 10: Isocitrate => cis-Aconitate. Isocitrate <=> cis-Aconitate + H2O (R01900, EC 4.2.1.3). Catalysed by aconitate hydratase 2 / 2-methylisocitrate dehydratase: BOQ57_20125.
Step 11: cis-Aconitate => Citrate. Citrate <=> cis-Aconitate + H2O (R01325, EC 4.2.1.3). Catalysed by aconitate hydratase 2 / 2-methylisocitrate dehydratase: BOQ57_20125.
Step 12: Citrate => (3S)-Citryl-CoA. Reaction R01322. No gene is listed for this step.
Step 13: (3S)-Citryl-CoA => Oxaloacetate + Acetyl-CoA. Reaction R00354. No gene is listed for this step.

## Further reactions
  Acetyl-CoA => Malonyl-CoA. ATP + Acetyl-CoA + HCO3- <=> ADP + Orthophosphate + Malonyl-CoA (R00742, EC 6.4.1.2). Catalysed by acetyl-CoA carboxylase, biotin carboxylase subunit: BOQ57_17135; acetyl-CoA carboxylase carboxyl transferase subunit alpha: BOQ57_05775; acetyl-CoA carboxylase carboxyl transferase subunit beta: BOQ57_13720; acetyl-CoA carboxylase biotin carboxyl carrier protein: BOQ57_17130.
  Acetoacetyl-CoA => Acetyl-CoA. 2 Acetyl-CoA <=> CoA + Acetoacetyl-CoA (R00238, EC 2.3.1.9). Catalysed by acetyl-CoA C-acetyltransferase: BOQ57_11930.
  Formate + Tetrahydrofolate => 10-Formyltetrahydrofolate. Tetrahydrofolate + Formate + ATP <=> ADP + Orthophosphate + 10-Formyltetrahydrofolate (R00943, EC 6.3.4.3). Catalysed by formate--tetrahydrofolate ligase: BOQ57_07770.
  10-Formyltetrahydrofolate => 5,10-Methenyltetrahydrofolate. 5,10-Methenyltetrahydrofolate + H2O <=> 10-Formyltetrahydrofolate + H+ (R01655, EC 3.5.4.9). Catalysed by methylenetetrahydrofolate dehydrogenase (NADP+) / methenyltetrahydrofolate cyclohydrolase: BOQ57_09100.
  5,10-Methenyltetrahydrofolate => 5,10-Methylenetetrahydrofolate. 5,10-Methylenetetrahydrofolate + NADP+ <=> 5,10-Methenyltetrahydrofolate + NADPH (R01220, EC 1.5.1.5). Catalysed by methylenetetrahydrofolate dehydrogenase (NADP+) / methenyltetrahydrofolate cyclohydrolase: BOQ57_09100.
  5,10-Methylenetetrahydrofolate => 5-Methyltetrahydrofolate. 5-Methyltetrahydrofolate + NAD+ <=> 5,10-Methylenetetrahydrofolate + NADH + H+ (R07168, EC 1.5.1.54). Catalysed by methylenetetrahydrofolate reductase (NADH): BOQ57_20595.
  Acetate => Acetyl-CoA. ATP + Acetate + CoA <=> AMP + Diphosphate + Acetyl-CoA (R00235, EC 6.2.1.1). Catalysed by acetyl-CoA synthetase: BOQ57_17120.

Name of this pathway: Carbon fixation pathways in prokaryotes - Aeromonas hydrophila MX16A
KEGG pathway aaj00720
Class: Metabolism > Energy metabolism

## Modules complete in this genome
  Phosphate acetyltransferase-acetate kinase pathway, acetyl-CoA => acetate (M00579)
